EMBL GEMs Brevundimonas abyssalis TAR 001: Folate biosynthesis
Organism: Brevundimonas abyssalis TAR 001
3 reactions and 2 genes.
The model file names no subsystems; reactions are grouped by the subsystem or pathway that their identifiers have in BiGG, VMH, KEGG or MetaCyc, so a group may be only a fragment of its pathway.

1. Dihydroneopterin aldolase (DHNPA_1)
   Dihydroneopterin -> Glycolaldehyde + 2 Amino 4 hydroxy 6 hydroxymethyl 7 8 dihydropteridine  (cytosol)

2. Dihydropteroate synthase (DHPS)
   4-Aminobenzoate + 2 Amino 4 hydroxy 6 hydroxymethyl 7 8 dihydropteridine -> Dihydropteroate + H2O  (cytosol)
   Genes: WP_081703373.1

3. PABB, EC 2.6.1.85
   Chorismate + Ammonium -> 4-amino-4-deoxychorismate + H2O  (cytosol)
   Genes: WP_021696693.1